Redox homeostasis > thiol-based redox regulation > peroxiredoxin activities > 1-Cys peroxiredoxin (1-CysPrx)
Oryza brachyantha, MapMan bin assignment (PLAZA 5.0)

Identifier: 10.4.2.3
Parent bin: Redox homeostasis > thiol-based redox regulation > peroxiredoxin activities

Genes assigned to this bin (2):
- LOC102705359 (1-Cys peroxiredoxin A)
- LOC102705644 (1-Cys peroxiredoxin B)
